Organism: Agromyces protaetiae. Proteins placed by automatic annotation (unreviewed entries).

Sub-pathway: D-fructose 6-phosphate from N-acetylneuraminate
Step 5 of 5: glucosamine-6-phosphate deaminase (EC 3.5.99.6). Genes: nagB (ET445_07725, A0A4V0YH27)
  alpha-D-glucosamine 6-phosphate + H2O = beta-D-fructose 6-phosphate + NH4(+) [RHEA:12172]

Pathway: N-acetylneuraminate degradation (amino-sugar metabolism) in Agromyces protaetiae.
